Organism: Carica papaya
Source: MapMan bin assignment (PLAZA 5.0)

Anthranilate synthase heterodimer (3):
Cpa.g.sc19.195, Cpa.g.sc112.40, Cpa.g.sc2.136

Anthranilate phosphoribosyltransferase (1):
Cpa.g.sc928.1

Indole-3-glycerol phosphate synthase (2):
Cpa.g.sc136.36, Cpa.g.sc136.37

Synthase heterodimer (3):
Cpa.g.sc97.46, Cpa.g.sc52.99, Cpa.g.sc52.98

MapMan bin: Amino acid metabolism > biosynthesis > shikimate family > tryptophan
Identifier: 4.1.5.3
Parent bin: Amino acid metabolism > biosynthesis > shikimate family
Child terms with annotated genes: Amino acid metabolism > biosynthesis > shikimate family > tryptophan > anthranilate synthase heterodimer (3); Amino acid metabolism > biosynthesis > shikimate family > tryptophan > anthranilate phosphoribosyltransferase (1); Amino acid metabolism > biosynthesis > shikimate family > tryptophan > indole-3-glycerol phosphate synthase (2); Amino acid metabolism > biosynthesis > shikimate family > tryptophan > tryptophan synthase heterodimer (3)
